AGORA2 Sulfolobus solfataricus P2: Purine synthesis
Organism: Sulfolobus solfataricus P2
9 reactions and 12 genes.

1. adenylsuccinate lyase, EC 4.3.2.2
   N6-(1,2-Dicarboxyethyl)-AMP <-> AMP + Fumarate  (cytosol)
   Genes: 273057.1.peg.213
   Rhea 16856; KEGG R01083; MetaNetX MNXR95493

2. adenylosuccinate lyase, EC 4.3.2.2
   (S)-2-[5-Amino-1-(5-phospho-D-ribosyl)imidazole-4-carboxamido]succinate <-> 5-Amino-1-(5-Phospho-D-ribosyl)imidazole-4-carboxamide + Fumarate  (cytosol)
   Genes: 273057.1.peg.213
   MetaNetX MNXR95494

3. Glutamine Phosphoribosyldiphosphate Amidotransferase, EC 2.4.2.14
   L-glutamine + H2O + 5-Phospho-alpha-D-ribose 1-diphosphate -> L-glutamate + Diphosphate + 5-Phospho-beta-D-ribosylamine  (cytosol)
   Genes: 273057.1.574.peg or 273057.1.575.peg
   Rhea 14908; KEGG R01072; MetaNetX MNXR100287

4. phosphoribosylglycinamide synthetase, EC 6.3.4.13
   ATP + Glycine + 5-Phospho-beta-D-ribosylamine -> ADP + N1-(5-Phospho-D-ribosyl)glycinamide + H+ + phosphate  (cytosol)
   Genes: 273057.1.576.peg
   MetaNetX MNXR69784

5. GAR transformylase-T, EC 2.1.2.-
   ATP + Formate + N1-(5-Phospho-D-ribosyl)glycinamide -> ADP + N2-Formyl-N1-(5-phospho-D-ribosyl)glycinamide + H+ + phosphate  (cytosol)
   Genes: g.637.peg.1959
   MetaNetX MNXR2552

6. Phosphoribosylformylglycinamidine Synthase, EC 6.3.5.3
   ATP + N2-Formyl-N1-(5-phospho-D-ribosyl)glycinamide + L-glutamine + H2O -> ADP + 2-(Formamido)-N1-(5-phospho-D-ribosyl)acetamidine + L-glutamate + H+ + phosphate  (cytosol)
   Genes: 273057.1.571_7.peg or 273057.1.572_6.peg or 273057.1.573_5.peg
   MetaNetX MNXR103165

7. phosphoribosylaminoimidazole synthase, EC 6.3.3.1
   ATP + 2-(Formamido)-N1-(5-phospho-D-ribosyl)acetamidine -> ADP + 5-amino-1-(5-phospho-D-ribosyl)imidazole + 2 H+ + phosphate  (cytosol)
   Genes: 273057.1.577_8.peg
   MetaNetX MNXR103157

8. Phosphoribosylaminoimidazole carboxylase, EC 4.1.1.21
   5-amino-1-(5-phospho-D-ribosyl)imidazole + ATP + Bicarbonate -> 5-amino-1-(5-phospho-D-ribosyl)imidazole-4-carboxylate + ADP + H+ + phosphate  (cytosol)
   Genes: 273057.1.960_22.peg or 273057.1.961_15.peg
   MetaNetX MNXR79878

9. phosphoribosylaminoimidazolesuccinocarboxamide synthase, EC 6.3.2.6
   5-amino-1-(5-phospho-D-ribosyl)imidazole-4-carboxylate + L-aspartate + ATP -> (S)-2-[5-Amino-1-(5-phospho-D-ribosyl)imidazole-4-carboxamido]succinate + ADP + H+ + phosphate  (cytosol)
   Genes: 273057.1.570_10.peg
   MetaNetX MNXR103158

Genes: 273057.1.peg.213, 273057.1.960_22.peg, 273057.1.961_15.peg, g.637.peg.1959, 273057.1.574.peg, 273057.1.575.peg, 273057.1.576.peg, 273057.1.577_8.peg, 273057.1.570_10.peg, 273057.1.571_7.peg, 273057.1.572_6.peg, 273057.1.573_5.peg